monoacylglycerol metabolism (yeast) in Halopteris paniculata
Subsystem of phaeogem Halopteris paniculata, a genome-scale metabolic model of Halopteris paniculata. It holds 4 reactions and 26 genes.

1. acylglycerol lipase
   2-oleoylglycerol + H2O -> oleate + H+ + glycerol  (cytosol)
   Genes: (H_paniculata_contig210_5482_1) or (H_paniculata_contig5801_13397_1) or (H_paniculata_contig2076_5394_1) or (H_paniculata_contig12778_1744_1) or (H_paniculata_contig16871_3847_1) or (H_paniculata_contig1719_4006_1) or (H_paniculata_contig1706_3953_1) or (H_paniculata_contig8816_16728_1) or (H_paniculata_contig11736_1113_1) or (H_paniculata_contig30557_8278_1) or (H_paniculata_contig2213_5861_1) or (H_paniculata_contig2076_5393_1 and H_paniculata_contig210_5482_1 and H_paniculata_contig2076_5394_1) or (H_paniculata_contig13801_2334_1) or (H_paniculata_contig2076_5393_1) or (H_paniculata_contig8692_16630_1) or (H_paniculata_contig19338_4887_1) or (H_paniculata_contig10159_131_1)

2. acylglycerol lipase
   1-oleoyl-sn-glycerol + H2O -> glycerol + oleate + H+  (cytosol)
   Genes: (H_paniculata_contig5801_13397_1) or (H_paniculata_contig2076_5394_1) or (H_paniculata_contig12778_1744_1) or (H_paniculata_contig1719_4006_1) or (H_paniculata_contig2076_5393_1) or (H_paniculata_contig16871_3847_1) or (H_paniculata_contig8692_16630_1) or (H_paniculata_contig19338_4887_1) or (H_paniculata_contig10159_131_1) or (H_paniculata_contig8816_16728_1) or (H_paniculata_contig30557_8278_1) or (H_paniculata_contig210_5482_1) or (H_paniculata_contig13801_2334_1) or (H_paniculata_contig1706_3953_1) or (H_paniculata_contig11736_1113_1) or (H_paniculata_contig2213_5861_1) or (H_paniculata_contig2076_5393_1 and H_paniculata_contig210_5482_1 and H_paniculata_contig2076_5394_1)

3. 2-monoacylglycerol acyltransferase
   2-oleoylglycerol + oleoyl-CoA -> 1,2-dioleoylglycerol + CoA  (cytosol)
   Genes: (H_paniculata_contig30455_8252_1) or (H_paniculata_contig2497_6796_1) or (H_paniculata_contig370_9762_1) or (H_paniculata_contig8492_16474_1) or (H_paniculata_contig25038_6816_1) or (H_paniculata_contig51646_12492_1) or (H_paniculata_contig16845_3834_1) or (H_paniculata_contig45007_11327_1) or (H_paniculata_contig20675_5370_1)

4. diacylglycerol kinase
   2-oleoylglycerol + CTP -> 1-oleoyl-sn-glycerol 3-phosphate + CDP + H+  (cytosol)
   Genes: H_paniculata_contig302_8189_1